EMBL GEMs Eubacterium aggregans SR12: Threonine and Lysine Metabolism
Organism: Eubacterium aggregans SR12
13 reactions and 15 genes.
The model file names no subsystems; reactions are grouped by the subsystem or pathway that their identifiers have in BiGG, VMH, KEGG or MetaCyc, so a group may be only a fragment of its pathway.

1. Aspartate kinase, EC 2.7.2.4
   L-Aspartate + ATP <=> 4-Phospho-L-aspartate + ADP  (cytosol)
   Genes: WP_090244516.1 or WP_090304734.1

2. Aspartate-semialdehyde dehydrogenase, EC 1.2.1.11
   L-Aspartate 4-semialdehyde + NADP+ + Phosphate <=> 4-Phospho-L-aspartate + H+ + NADPH  (cytosol)
   Genes: WP_090304726.1

3. Homoserine dehydrogenase (NADPH), EC 1.1.1.3
   L-Homoserine + NADP+ <=> L-Aspartate 4-semialdehyde + H+ + NADPH  (cytosol)
   Genes: WP_090307447.1

4. Dihydrodipicolinate synthase
   L-Aspartate 4-semialdehyde + Pyruvate => 2,3-Dihydrodipicolinate + H+ + 2 H2O  (cytosol)
   Genes: WP_090304728.1

5. Dihydrodipicolinate reductase (NADPH), EC 1.3.1.26
   2,3-Dihydrodipicolinate + H+ + NADPH => NADP+ + 2,3,4,5-Tetrahydrodipicolinate  (cytosol)
   Genes: WP_090304730.1

6. Tetrahydrodipicolinate succinylase, EC 2.3.1.117
   H2O + Succinyl-CoA + 2,3,4,5-Tetrahydrodipicolinate => CoA + N-Succinyl-2-L-amino-6-oxoheptanedioate  (cytosol)
   Genes: WP_090304732.1

7. Succinyldiaminopimelate transaminase, EC 2.6.1.17
   2-Oxoglutarate + N-Succinyl-LL-2,6-diaminoheptanedioate <=> L-Glutamate + N-Succinyl-2-L-amino-6-oxoheptanedioate  (cytosol)

8. Homoserine kinase, EC 2.7.1.39
   ATP + L-Homoserine => ADP + H+ + O-Phospho-L-homoserine  (cytosol)
   Genes: WP_090307452.1

9. Threonine synthase, EC 4.2.3.1
   H2O + O-Phospho-L-homoserine => Phosphate + L-Threonine  (cytosol)
   Genes: WP_090307449.1

10. Succinyl-diaminopimelate desuccinylase, EC 3.5.1.18
   H2O + N-Succinyl-LL-2,6-diaminoheptanedioate => LL-2,6-Diaminoheptanedioate + Succinate  (cytosol)
   Genes: WP_090307023.1 or WP_090308008.1 or WP_090308064.1

11. Diaminopimelate epimerase, EC 5.1.1.7
   LL-2,6-Diaminoheptanedioate <=> Meso-2,6-Diaminoheptanedioate  (cytosol)
   Genes: WP_090304352.1

12. Diaminopimelate decarboxylase, EC 4.1.1.20
   Meso-2,6-Diaminoheptanedioate + H+ => CO2 + L-Lysine  (cytosol)
   Genes: WP_090304441.1

13. Lysine decarboxylase, EC 4.1.1.18
   H+ + L-Lysine => 1,5-Diaminopentane + CO2  (cytosol)
   Genes: WP_090307670.1

Genes: WP_090304726.1, WP_090244516.1, WP_090304734.1, WP_090304441.1, WP_090304352.1, WP_090304730.1, WP_090304728.1, WP_090307447.1, WP_090307452.1, WP_090307670.1, WP_090307023.1, WP_090308008.1, WP_090308064.1, WP_090304732.1, WP_090307449.1